One subsystem of EMBL GEMs Algoriphagus vanfongensis DSM 17529, a genome-scale metabolic model of Algoriphagus vanfongensis DSM 17529: 6 reactions and 6 genes.
The model file names no subsystems; reactions are grouped by the subsystem or pathway that their identifiers have in BiGG, VMH, KEGG or MetaCyc, so a group may be only a fragment of its pathway.

- Acetyl-CoA + Decanoyl CoA <=> 3-Oxododecanoyl-CoA + Coenzyme A in the cytosol. Acetyl CoA C acyltransferase  decanoyl CoA (EC 2.3.1.16), encoded by WP_026955977.1.
- Acetyl-CoA + Dodecanoyl CoA n C120CoA <=> 3-Oxotetradecanoyl-CoA + Coenzyme A in the cytosol. Acetyl CoA C acyltransferase  dodecanoyl CoA, encoded by WP_026955977.1.
- O2 + 2 2-Methylbutanoyl-CoA => 2 H2O + 2 Trans-2-Methylbut-2-enoyl-CoA in the cytosol. Acyl CoA dehydrogenase  2 methylbutnoyl CoA (EC 1.3.99.2), encoded by WP_026955531.1 or WP_026955976.1 or WP_026956405.1.
- Nicotinamide adenine dinucleotide + Decanoyl CoA <=> Trans-Dec-2-enoyl-CoA + H+ + Nicotinamide adenine dinucleotide - reduced in the cytosol. Acyl CoA dehydrogenase  decanoyl CoA (EC 1.1.1, 1.3.99.3), encoded by WP_026955888.1 or WP_026956405.1.
- Nicotinamide adenine dinucleotide + Dodecanoyl CoA n C120CoA <=> H+ + Nicotinamide adenine dinucleotide - reduced + Trans Dodec 2 enoyl CoA in the cytosol. Acyl CoA dehydrogenase  dodecanoyl CoA, encoded by WP_026955888.1 or WP_026956405.1.
- Nicotinamide adenine dinucleotide + 3-Hydroxy-2-methylpropanoate => H+ + Nicotinamide adenine dinucleotide - reduced + S Methylmalonate semialdehyde in the cytosol. 3 hydroxyacyl CoA dehydrogenase, encoded by WP_026955979.1.

Subsystem: Lipids